Organism: [Pantoea] beijingensis. Proteins placed by automatic annotation (unreviewed entries).

Sub-pathway: FMN from riboflavin (ATP route)
Step 1 of 1: riboflavin kinase (EC 2.7.1.26); FAD synthase (EC 2.7.7.2). Genes: ED28_19010 (A0A443I934)
  riboflavin + ATP = FMN + ADP + H(+) [RHEA:14357]
  FMN + ATP + H(+) = FAD + diphosphate [RHEA:17237]

Pathway: FMN biosynthesis (cofactor biosynthesis) in [Pantoea] beijingensis.
